Organism: Ferrimonas aestuarii. Proteins placed by automatic annotation (unreviewed entries).

Member: molybdopterin synthase (EC 2.8.1.12). Genes: moaE (FCL42_08160, A0A4U1BPN7)
  2 [molybdopterin-synthase sulfur-carrier protein]-C-terminal-Gly-aminoethanethioate + cyclic pyranopterin phosphate + H2O = molybdopterin + 2 [molybdopterin-synthase sulfur-carrier protein]-C-terminal Gly-Gly + 2 H(+) [RHEA:26333]
Member: molybdopterin adenylyltransferase (EC 2.7.7.75). Genes: FCL42_10460 (A0A4U1BSG3)
  molybdopterin + ATP + H(+) = adenylyl-molybdopterin + diphosphate [RHEA:31331]
Member: molybdopterin molybdotransferase (EC 2.10.1.1). Genes: FCL42_10615 (A0A4U1BNZ6), moeA (FCL42_08195, A0A4U1BPX5)
  adenylyl-molybdopterin + molybdate = Mo-molybdopterin + AMP + H(+) [RHEA:35047]
Member: GTP 3',8-cyclase (EC 4.1.99.22). Genes: moaA (FCL42_10620, A0A4U1BMV7), moaA (FCL42_08140, A0A4U1BPW7)
  GTP + AH2 + S-adenosyl-L-methionine = (8S)-3',8-cyclo-7,8-dihydroguanosine 5'-triphosphate + 5'-deoxyadenosine + L-methionine + A + H(+) [RHEA:49576]
Member: cyclic pyranopterin monophosphate synthase (EC 4.6.1.17). Genes: moaC (FCL42_08150, A0A4V5NZJ2)
  (8S)-3',8-cyclo-7,8-dihydroguanosine 5'-triphosphate = cyclic pyranopterin phosphate + diphosphate [RHEA:49580]
Other members. Genes: moaB (FCL42_08145, A0A4U1BP51), moaD (FCL42_08155, A0A4U1BQA9)

Pathway: molybdopterin biosynthesis (cofactor biosynthesis) in Ferrimonas aestuarii.
